Organism: Arenimonas composti TR7-09 = DSM 18010. Proteins placed by automatic annotation (unreviewed entries).

Member: enoyl-[acyl-carrier-protein] reductase (NADH) (EC 1.3.1.9). Genes: P873_06960 (A0A091BF79)
  a 2,3-saturated acyl-[ACP] + NAD(+) = a (2E)-enoyl-[ACP] + NADH + H(+) [RHEA:10240]
Member: beta-ketoacyl-[acyl-carrier-protein] synthase III (EC 2.3.1.180). Genes: fabH (P873_07115, A0A091C1F0)
  malonyl-[ACP] + acetyl-CoA + H(+) = 3-oxobutanoyl-[ACP] + CO2 + CoA [RHEA:12080]
Member: 3-oxoacyl-[acyl-carrier-protein] reductase (EC 1.1.1.100). Genes: P873_07130 (A0A091BCQ7)
  a (3R)-hydroxyacyl-[ACP] + NADP(+) = a 3-oxoacyl-[ACP] + NADPH + H(+) [RHEA:17397]
Member: beta-ketoacyl-[acyl-carrier-protein] synthase I (EC 2.3.1.41); beta-ketoacyl-[acyl-carrier-protein] synthase II (EC 2.3.1.179). Genes: P873_07140 (A0A091C1G0)
  a fatty acyl-[ACP] + malonyl-[ACP] + H(+) = a 3-oxoacyl-[ACP] + holo-[ACP] + CO2 [RHEA:22836]
  (9Z)-hexadecenoyl-[ACP] + malonyl-[ACP] + H(+) = 3-oxo-(11Z)-octadecenoyl-[ACP] + holo-[ACP] + CO2 [RHEA:55040]
Other members. Genes: P873_12150 (A0A091BBR8), acpP (P873_07135, A0A091BI38)

Pathway: fatty acid biosynthesis (lipid metabolism) in Arenimonas composti TR7-09 = DSM 18010.
